Pathway: Terpenoid backbone biosynthesis - Pseudoduganella flava
KEGG pathway mfla00900
Organism: Pseudoduganella flava (Prokaryotes > Bacteria > Betaproteobacteria > Pseudoduganella)
Projected from a reference pathway through KEGG orthologs, so not all of it need apply to this organism.
Class: Metabolism > Metabolism of terpenoids and polyketides

Terpenoids, also known as isoprenoids, are a large class of natural products consisting of isoprene (C5) units. There are two biosynthetic pathways, the mevalonate pathway and the non-mevalonate pathway or the MEP/DOXP pathway, for the terpenoid building blocks: isopentenyl diphosphate (IPP) and dimethylallyl diphosphate (DMAPP). The action of prenyltransferases then generates higher-order building blocks: geranyl diphosphate (GPP), farsenyl diphosphate (FPP), and geranylgeranyl diphosphate (GGPP), which are the precursors of monoterpenoids (C10), sesquiterpenoids (C15), and diterpenoids (C20), respectively. Condensation of these building blocks gives rise to the precursors of sterols (C30) and carotenoids (C40). The MEP/DOXP pathway is absent in higher animals and fungi, but in green plants the MEP/DOXP and mevalonate pathways co-exist in separate cellular compartments. The MEP/DOXP pathway, operating in the plastids, is responsible for the formation of essential oil monoterpenes and linalyl acetate, some sesquiterpenes, diterpenes, and carotenoids and phytol. The mevalonate pathway, operating in the cytosol, gives rise to triterpenes, sterols, and most sesquiterpenes.

[C5 isoprenoid biosynthesis, non-mevalonate pathway (module M00096, partly present)]
Step 1: D-Glyceraldehyde 3-phosphate + Pyruvate <=> 1-Deoxy-D-xylulose 5-phosphate. Pyruvate + D-Glyceraldehyde 3-phosphate <=> 1-Deoxy-D-xylulose 5-phosphate + CO2 (R05636, EC 2.2.1.7). Catalysed by 1-deoxy-D-xylulose-5-phosphate synthase: GO485_20560.
Step 2: 1-Deoxy-D-xylulose 5-phosphate => 2-C-Methyl-D-erythritol 4-phosphate. 2-C-Methyl-D-erythritol 4-phosphate + NADP+ <=> 1-Deoxy-D-xylulose 5-phosphate + NADPH + H+ (R05688, EC 1.1.1.267). Catalysed by 1-deoxy-D-xylulose-5-phosphate reductoisomerase: GO485_04225.
Step 3: 2-C-Methyl-D-erythritol 4-phosphate => 4-(Cytidine 5'-diphospho)-2-C-methyl-D-erythritol. 2-C-Methyl-D-erythritol 4-phosphate + CTP <=> 4-(Cytidine 5'-diphospho)-2-C-methyl-D-erythritol + Diphosphate (R05633, EC 2.7.7.60). Catalysed by 2-C-methyl-D-erythritol 4-phosphate cytidylyltransferase: GO485_07075.
Step 4: 4-(Cytidine 5'-diphospho)-2-C-methyl-D-erythritol => 2-Phospho-4-(cytidine 5'-diphospho)-2-C-methyl-D-erythritol. 4-(Cytidine 5'-diphospho)-2-C-methyl-D-erythritol + ATP <=> 2-Phospho-4-(cytidine 5'-diphospho)-2-C-methyl-D-erythritol + ADP (R05634, EC 2.7.1.148). Catalysed by 4-diphosphocytidyl-2-C-methyl-D-erythritol kinase: ispE (GO485_18500).
Step 5: 2-Phospho-4-(cytidine 5'-diphospho)-2-C-methyl-D-erythritol => 2-C-Methyl-D-erythritol 2,4-cyclodiphosphate. 2-Phospho-4-(cytidine 5'-diphospho)-2-C-methyl-D-erythritol <=> 2-C-Methyl-D-erythritol 2,4-cyclodiphosphate + CMP (R05637, EC 4.6.1.12). Catalysed by 2-C-methyl-D-erythritol 2,4-cyclodiphosphate synthase: GO485_07070.
Step 6: 2-C-Methyl-D-erythritol 2,4-cyclodiphosphate => 1-Hydroxy-2-methyl-2-butenyl 4-diphosphate. 2-C-Methyl-D-erythritol 2,4-cyclodiphosphate + 2 Reduced ferredoxin <=> 1-Hydroxy-2-methyl-2-butenyl 4-diphosphate + H2O + 2 Oxidized ferredoxin (R08689, EC 1.17.7.1). Catalysed by (E)-4-hydroxy-3-methylbut-2-enyl-diphosphate synthase: ispG (GO485_07765). Alternatively: 1-Hydroxy-2-methyl-2-butenyl 4-diphosphate + H2O + Oxidized flavodoxin <=> 2-C-Methyl-D-erythritol 2,4-cyclodiphosphate + Reduced flavodoxin (R10859, EC 1.17.7.3). Catalysed by (E)-4-hydroxy-3-methylbut-2-enyl-diphosphate synthase: ispG.
Step 7: 1-Hydroxy-2-methyl-2-butenyl 4-diphosphate => Isopentenyl diphosphate. 1-Hydroxy-2-methyl-2-butenyl 4-diphosphate + 2 Reduced ferredoxin + 2 H+ <=> Isopentenyl diphosphate + 2 Oxidized ferredoxin + H2O (R05884, EC 1.17.7.4). Catalysed by 4-hydroxy-3-methylbut-2-en-1-yl diphosphate reductase: ispH (GO485_09925).
Step 8: Isopentenyl diphosphate <=> Dimethylallyl diphosphate. Reaction R01123. No gene is listed for this step.

[C10-C20 isoprenoid biosynthesis, bacteria (module M00364, partly present)]
Step 1: Dimethylallyl diphosphate + Isopentenyl diphosphate => Geranyl diphosphate. Dimethylallyl diphosphate + Isopentenyl diphosphate <=> Diphosphate + Geranyl diphosphate (R01658, EC 2.5.1.1). Catalysed by farnesyl diphosphate synthase: GO485_20555; geranylgeranyl diphosphate synthase, type II: GO485_19165.
Step 2: Geranyl diphosphate + Isopentenyl diphosphate => trans,trans-Farnesyl diphosphate. Geranyl diphosphate + Isopentenyl diphosphate <=> Diphosphate + trans,trans-Farnesyl diphosphate (R02003, EC 2.5.1.10). Catalysed by farnesyl diphosphate synthase: GO485_20555; geranylgeranyl diphosphate synthase, type II: GO485_19165.
Step 3: trans,trans-Farnesyl diphosphate + Isopentenyl diphosphate => Geranylgeranyl diphosphate. trans,trans-Farnesyl diphosphate + Isopentenyl diphosphate <=> Diphosphate + Geranylgeranyl diphosphate (R02061, EC 2.5.1.29). Catalysed by geranylgeranyl diphosphate synthase, type II: GO485_19165.

[Further reactions]
  Acetyl-CoA <=> Acetoacetyl-CoA. 2 Acetyl-CoA <=> CoA + Acetoacetyl-CoA (R00238, EC 2.3.1.9). Catalysed by acetyl-CoA C-acetyltransferase: GO485_15255, GO485_16700, GO485_27240.
  trans-Anhydromevalonate 5-phosphate => Isopentenyl phosphate. trans-Anhydromevalonate 5-phosphate <=> Isopentenyl phosphate + CO2 (R12895, EC 4.1.1.126). Catalysed by flavin prenyltransferase: GO485_15225.
  1-Hydroxy-2-methyl-2-butenyl 4-diphosphate => Dimethylallyl diphosphate. Dimethylallyl diphosphate + 2 Oxidized ferredoxin + H2O <=> 1-Hydroxy-2-methyl-2-butenyl 4-diphosphate + 2 Reduced ferredoxin + 2 H+ (R08210, EC 1.17.7.4). Catalysed by 4-hydroxy-3-methylbut-2-en-1-yl diphosphate reductase: ispH.
  trans,trans-Farnesyl diphosphate => di-trans,poly-cis-Undecaprenyl diphosphate. trans,trans-Farnesyl diphosphate + 8 Isopentenyl diphosphate <=> di-trans,poly-cis-Undecaprenyl diphosphate + 8 Diphosphate (R06447, EC 2.5.1.31). Catalysed by undecaprenyl diphosphate synthase: uppS (GO485_04235).
  trans,trans-Farnesyl diphosphate => all-trans-Octaprenyl diphosphate. trans,trans-Farnesyl diphosphate + 5 Isopentenyl diphosphate <=> all-trans-Octaprenyl diphosphate + 5 Diphosphate (R09248, EC 2.5.1.90). Catalysed by octaprenyl-diphosphate synthase: ispB (GO485_21760).
  S-Farnesyl protein => Protein C-terminal S-farnesyl-L-cysteine. S-Farnesyl protein + H2O <=> Protein C-terminal S-farnesyl-L-cysteine + Peptide (R09845, EC 3.4.24.84). Catalysed by STE24 endopeptidase: GO485_24415.

[Compounds on the reference map, across all species]
Pyruvate; Acetyl-CoA; D-Glyceraldehyde 3-phosphate; Isopentenyl diphosphate; Dimethylallyl diphosphate; Acetoacetyl-CoA; Geranyl diphosphate; Geranylgeranyl diphosphate; (S)-3-Hydroxy-3-methylglutaryl-CoA; (R)-Mevalonate; trans,trans-Farnesyl diphosphate; (R)-5-Phosphomevalonate; (2E,6E)-Farnesol; (R)-5-Diphosphomevalonate; all-trans-Hexaprenyl diphosphate; cis-1,4-Polyisoprene; 2-trans,6-trans-Farnesal; all-trans-Nonaprenyl diphosphate; all-trans-Octaprenyl diphosphate; all-trans-Heptaprenyl diphosphate; Protein C-terminal S-farnesyl-L-cysteine; di-trans,poly-cis-Undecaprenyl diphosphate; Protein C-terminal S-farnesyl-L-cysteine methyl ester; Phytyl diphosphate; ditrans,polycis-Polyprenyl diphosphate; Polyprenol; 2-C-Methyl-D-erythritol 4-phosphate; 4-(Cytidine 5'-diphospho)-2-C-methyl-D-erythritol; 2-Phospho-4-(cytidine 5'-diphospho)-2-C-methyl-D-erythritol; 1-Deoxy-D-xylulose 5-phosphate; 2-C-Methyl-D-erythritol 2,4-cyclodiphosphate; 1-Hydroxy-2-methyl-2-butenyl 4-diphosphate; Isoprene; 2-cis,6-trans-Farnesyl diphosphate; all-trans-Decaprenyl diphosphate; trans,octacis-Decaprenyl diphosphate; Farnesylcysteine; 2-cis,6-cis-Farnesyl diphosphate; tritrans,heptacis-Undecaprenyl diphosphate; trans,polycis-Polyprenyl diphosphate; S-Farnesyl protein; trans,trans-Farnesyl phosphate; Isopentenyl phosphate; (R)-Mevalonate 3-phosphate; (R)-Mevalonate 3,5-bisphosphate; trans-Anhydromevalonate 5-phosphate

[Related pathways]
  Glycolysis / Gluconeogenesis; Ubiquinone and other terpenoid-quinone biosynthesis; Cysteine and methionine metabolism; Carotenoid biosynthesis
